Organism: Pocillopora damicornis. Proteins placed by automatic annotation (unreviewed entries).

Sub-pathway: (S)-dihydroorotate from bicarbonate
Step 2 of 3: aspartate carbamoyltransferase (EC 2.1.3.2); carbamoyl-phosphate synthase (glutamine-hydrolyzing) (EC 6.3.5.5); dihydroorotase (EC 3.5.2.3); carbamoyl-phosphate synthase (ammonia) (EC 6.3.4.16); glutaminase (EC 3.5.1.2). Genes: pdam_00010231 (A0A3M6TAW6)
  carbamoyl phosphate + L-aspartate = N-carbamoyl-L-aspartate + phosphate + H(+) [RHEA:20013]
  hydrogencarbonate + L-glutamine + 2 ATP + H2O = carbamoyl phosphate + L-glutamate + 2 ADP + phosphate + 2 H(+) [RHEA:18633]
  (S)-dihydroorotate + H2O = N-carbamoyl-L-aspartate + H(+) [RHEA:24296]
  hydrogencarbonate + NH4(+) + 2 ATP = carbamoyl phosphate + 2 ADP + phosphate + 2 H(+) [RHEA:18029]
  L-glutamine + H2O = L-glutamate + NH4(+) [RHEA:15889]

Sub-pathway: orotate from (S)-dihydroorotate (quinone route)
Step 1 of 1: dihydroorotate dehydrogenase (quinone) (EC 1.3.5.2). Genes: pdam_00003663 (A0A3M6V0T6)
  (S)-dihydroorotate + a quinone = orotate + a quinol [RHEA:30187]

Sub-pathway: UMP from orotate
Step 2 of 2: orotidine-5'-phosphate decarboxylase (EC 4.1.1.23); orotate phosphoribosyltransferase (EC 2.4.2.10). Genes: pdam_00025418 (A0A3M6TMT2)
  orotidine 5'-phosphate + H(+) = UMP + CO2 [RHEA:11596]
  orotidine 5'-phosphate + diphosphate = orotate + 5-phospho-alpha-D-ribose 1-diphosphate [RHEA:10380]

Not placed at a step:
Member: dihydropyrimidine dehydrogenase (NADP(+)) (EC 1.3.1.2). Genes: pdam_00023238 (A0A3M6UID8)
  5,6-dihydrouracil + NADP(+) = uracil + NADPH + H(+) [RHEA:18093]

Pathway: UMP biosynthesis via de novo pathway (pyrimidine metabolism) in Pocillopora damicornis.
